Pinene, camphor and geraniol degradation - Psychromonas ingrahamii
KEGG pathway pin00907
Organism: Psychromonas ingrahamii (Prokaryotes > Bacteria > other Gammaproteobacteria > Psychromonas)
Derived from the reference map by orthology, which does not show that the pathway is active here.
Class: Metabolism > Metabolism of terpenoids and polyketides

Reactions
- 7-Methyl-3-oxo-6-octenoyl-CoA => 5-Methylhex-4-enoyl-CoA. 7-Methyl-3-oxo-6-octenoyl-CoA + CoA <=> 5-Methylhex-4-enoyl-CoA + Acetyl-CoA (R08091, EC 2.3.1.16). Catalysed by acetyl-CoA acyltransferase: Ping_2605.
- (2E)-5-Methylhexa-2,4-dienoyl-CoA => 3-Hydroxy-5-methylhex-4-enoyl-CoA. (2E)-5-Methylhexa-2,4-dienoyl-CoA + H2O <=> 3-Hydroxy-5-methylhex-4-enoyl-CoA (R08093, EC 4.2.1.17). Catalysed by enoyl-CoA hydratase: Ping_0655; 3-hydroxyacyl-CoA dehydrogenase / enoyl-CoA hydratase / 3-hydroxybutyryl-CoA epimerase: Ping_2604.
- 3-Hydroxy-5-methylhex-4-enoyl-CoA => 5-Methyl-3-oxo-4-hexenoyl-CoA. 3-Hydroxy-5-methylhex-4-enoyl-CoA + NAD+ <=> 5-Methyl-3-oxo-4-hexenoyl-CoA + NADH + H+ (R08094, EC 1.1.1.35). Catalysed by 3-hydroxyacyl-CoA dehydrogenase / enoyl-CoA hydratase / 3-hydroxybutyryl-CoA epimerase: Ping_2604.
- 5-Methyl-3-oxo-4-hexenoyl-CoA => 3-Methylcrotonyl-CoA. 5-Methyl-3-oxo-4-hexenoyl-CoA + CoA <=> 3-Methylcrotonyl-CoA + Acetyl-CoA (R08095, EC 2.3.1.16). Catalysed by acetyl-CoA acyltransferase: Ping_2605.
- cis-2-Methyl-5-isopropylhexa-2,5-dienoyl-CoA => 3-Hydroxy-2,6-dimethyl-5-methylene-heptanoyl-CoA. cis-2-Methyl-5-isopropylhexa-2,5-dienoyl-CoA + H2O <=> 3-Hydroxy-2,6-dimethyl-5-methylene-heptanoyl-CoA (R06411, EC 4.2.1.17). Catalysed by enoyl-CoA hydratase: Ping_0655; 3-hydroxyacyl-CoA dehydrogenase / enoyl-CoA hydratase / 3-hydroxybutyryl-CoA epimerase: Ping_2604.
- trans-2-Methyl-5-isopropylhexa-2,5-dienoyl-CoA => 3-Hydroxy-2,6-dimethyl-5-methylene-heptanoyl-CoA. trans-2-Methyl-5-isopropylhexa-2,5-dienoyl-CoA + H2O <=> 3-Hydroxy-2,6-dimethyl-5-methylene-heptanoyl-CoA (R06412, EC 4.2.1.17). Catalysed by enoyl-CoA hydratase: Ping_0655; 3-hydroxyacyl-CoA dehydrogenase / enoyl-CoA hydratase / 3-hydroxybutyryl-CoA epimerase: Ping_2604.
